Pathway: Lipopolysaccharide biosynthesis - Bartonella heixiaziensis
KEGG pathway bhx00540
Organism: Bartonella heixiaziensis (Prokaryotes > Bacteria > Alphaproteobacteria > Bartonella)
Genes are placed on KEGG's reference pathway by orthology. The organism may not use every step.
Only part of this genome's gene assignments is listed here.
Class: Metabolism > Glycan biosynthesis and metabolism

[KDO2-lipid A biosynthesis, Raetz pathway, LpxL-LpxM type (module M00060, partly present)]
1. UDP-N-acetyl-alpha-D-glucosamine => UDP-3-O-(3-hydroxytetradecanoyl)-N-acetylglucosamine. (3R)-3-Hydroxytetradecanoyl-[acyl-carrier protein] + UDP-N-acetyl-alpha-D-glucosamine <=> Acyl-carrier protein + UDP-3-O-(3-hydroxytetradecanoyl)-N-acetylglucosamine (R04567, EC 2.3.1.129). Catalysed by UDP-N-acetylglucosamine acyltransferase: lpxA (ACRPOS_002585).
2. UDP-3-O-(3-hydroxytetradecanoyl)-N-acetylglucosamine => UDP-3-O-(3-hydroxytetradecanoyl)-D-glucosamine. UDP-3-O-(3-hydroxytetradecanoyl)-N-acetylglucosamine + H2O <=> UDP-3-O-(3-hydroxytetradecanoyl)-D-glucosamine + Acetate (R04587, EC 3.5.1.108). Catalysed by UDP-3-O-[3-hydroxymyristoyl] N-acetylglucosamine deacetylase: lpxC (ACRPOS_005270).
3. UDP-3-O-(3-hydroxytetradecanoyl)-D-glucosamine => UDP-2,3-bis(3-hydroxytetradecanoyl)glucosamine. Reaction R04550.
4. UDP-2,3-bis(3-hydroxytetradecanoyl)glucosamine => Lipid X. Reaction R04549.
5. UDP-2,3-bis(3-hydroxytetradecanoyl)glucosamine + Lipid X => Lipid A disaccharide. UDP-2,3-bis(3-hydroxytetradecanoyl)glucosamine + Lipid X <=> UDP + Lipid A disaccharide (R04606, EC 2.4.1.182). Catalysed by lipid-A-disaccharide synthase: lpxB (ACRPOS_002595).
6. Lipid A disaccharide => 2,3,2'3'-Tetrakis(3-hydroxytetradecanoyl)-D-glucosaminyl-1,6-beta-D-glucosamine 1,4'-bisphosphate. ATP + Lipid A disaccharide <=> ADP + 2,3,2'3'-Tetrakis(3-hydroxytetradecanoyl)-D-glucosaminyl-1,6-beta-D-glucosamine 1,4'-bisphosphate (R04657, EC 2.7.1.130). Catalysed by tetraacyldisaccharide 4'-kinase: lpxK (ACRPOS_000785).
7. 2,3,2'3'-Tetrakis(3-hydroxytetradecanoyl)-D-glucosaminyl-1,6-beta-D-glucosamine 1,4'-bisphosphate => 3-Deoxy-D-manno-octulosonyl-lipid IV(A). 2,3,2'3'-Tetrakis(3-hydroxytetradecanoyl)-D-glucosaminyl-1,6-beta-D-glucosamine 1,4'-bisphosphate + CMP-3-deoxy-D-manno-octulosonate <=> 3-Deoxy-D-manno-octulosonyl-lipid IV(A) + CMP (R04658, EC 2.4.99.12). Catalysed by 3-deoxy-D-manno-octulosonic-acid transferase: waaA (ACRPOS_000780).
8. 3-Deoxy-D-manno-octulosonyl-lipid IV(A) => KDO2-lipid IVA. 3-Deoxy-D-manno-octulosonyl-lipid IV(A) + CMP-3-deoxy-D-manno-octulosonate <=> KDO2-lipid IVA + CMP (R05074, EC 2.4.99.13). Catalysed by 3-deoxy-D-manno-octulosonic-acid transferase: waaA.
9. KDO2-lipid IVA => Lauroyl-KDO2-lipid IV(A). Reaction R05146.
10. Lauroyl-KDO2-lipid IV(A) => KDO2-lipid A. Reaction R05075.

[Further reactions]
  3-Deoxy-D-manno-octulosonyl-lipid IV(A) + CMP-3-deoxy-D-manno-octulosonate <=> Di[3-deoxy-D-manno-octulosonyl]-lipid IV(A) + CMP (R06285, EC 2.4.99.13). Catalysed by 3-deoxy-D-manno-octulosonic-acid transferase: waaA.
